# Nucleotide excision repair - Benincasa hispida (wax gourd)
KEGG pathway bhj03420
Organism: Benincasa hispida (wax gourd) (Eukaryotes > Plants > Eudicots > Cucumber family)
Derived from the reference map by orthology, which does not show that the pathway is active here.
Class: Genetic Information Processing > Replication and repair

[Genes]
  120089848: DNA polymerase I B, chloroplastic/mitochondrial-like [K02335; EC 2.7.7.7]
  120079716: RING-box protein 1a-like isoform X1 [K03868; EC 2.3.2.32]
  120071482: RING-box protein 1a [K03868; EC 2.3.2.32]
  CUL4 (120069470): LOW QUALITY PROTEIN: cullin-4-like [K10609]
  120083715: DNA damage-binding protein 1 [K10610]
  DDB2 (120089338): protein DAMAGED DNA-BINDING 2 [K10140]
  RAD4 (120067351): DNA repair protein RAD4 isoform X1 [K10838]
  120091716: ubiquitin receptor RAD23b-like [K10839]
  120092134: ubiquitin receptor RAD23b-like [K10839]
  120081704: ubiquitin receptor RAD23d [K10839]
  ATCSA-1 (120075862): WD repeat-containing protein ATCSA-1 isoform X1 [K10570]
  CHR8 (120077751): protein CHROMATIN REMODELING 8 isoform X1 [K10841]
  120067138: UV-stimulated scaffold protein A homolog [K23720]
  NRPB1 (120091027): DNA-directed RNA polymerase II subunit RPB1 [K03006; EC 2.7.7.6]
  NRPB2 (120073012): DNA-directed RNA polymerase II subunit RPB2 [K03010; EC 2.7.7.6]
  120080602: DNA-directed RNA polymerases II, IV and V subunit 3-like [K03011]
  120080241: DNA-directed RNA polymerase II subunit 4-like [K03012]
  120072672: DNA-directed RNA polymerases IV and V subunit 4-like isoform X1 [K03012]
  120075506: DNA-directed RNA polymerase II subunit 4 [K03012]
  120083535: DNA-directed RNA polymerases II and IV subunit 5A-like [K03013]
  120086680: DNA-directed RNA polymerases II and IV subunit 5A-like [K03013]
  120087067: DNA-directed RNA polymerases II and IV subunit 5A-like [K03013]
  NRPE5 (120090003): DNA-directed RNA polymerase V subunit 5A [K03013]
  120070351: DNA-directed RNA polymerases II, IV and V subunit 6A-like [K03014]
  120085126: DNA-directed RNA polymerases II, IV and V subunit 6A-like [K03014]
  120092618: DNA-directed RNA polymerase II subunit RPB7 [K03015]
  120092837: DNA-directed RNA polymerase II subunit RPB7-like [K03015]
  120071312: DNA-directed RNA polymerases II and V subunit 8A-like [K03016]
  120088214: DNA-directed RNA polymerases II, IV and V subunit 8B-like [K03016]
  NRPB9A (120071768): DNA-directed RNA polymerases II, IV and V subunit 9A [K03017]
  120082016: DNA-directed RNA polymerase subunit 10-like protein [K03007]
  120075187: DNA-directed RNA polymerases I, II, and III subunit RPABC5 [K03007]
  120076022: DNA-directed RNA polymerases I, II, and III subunit RPABC5 [K03007]
  NRPB12 (120083390): DNA-directed RNA polymerases II, IV and V subunit 12 [K03009]
  120086665: DNA-directed RNA polymerases II, IV and V subunit 11-like [K03008]
  120090162: DNA-directed RNA polymerases II, IV and V subunit 11 [K03008]
  120071942: cyclin-dependent kinase D-3 [K02202; EC 2.7.11.22, 2.7.11.23]
  120071358: uncharacterized protein LOC120071358 [K10842]
  CYCH;1 (120074563): cyclin-H1-1 isoform X1 [K06634]
  120067096: general transcription and DNA repair factor IIH helicase subunit XPB1 [K10843; EC 5.6.2.4]
  UVH6 (120086018): general transcription and DNA repair factor IIH helicase subunit XPD isoform X1 [K10844; EC 5.6.2.3]
  120069196: general transcription and DNA repair factor IIH subunit TFB5 [K10845]
  120082881: general transcription and DNA repair factor IIH subunit TFB1-1-like isoform X1 [K03141]
  GTF2H2 (120067133): general transcription factor IIH subunit 2 isoform X1 [K03142]
  120076827: general transcription and DNA repair factor IIH subunit TFB4 [K03143]
  120073725: general transcription and DNA repair factor IIH subunit TFB2 isoform X1 [K03144]
  UVH3 (120090381): DNA repair protein UVH3 isoform X1 [K10846]
  120090391: replication protein A 70 kDa DNA-binding subunit A-like [K07466]
  RPA1A (120079732): replication protein A 70 kDa DNA-binding subunit A [K07466]
  120070892: replication protein A 70 kDa DNA-binding subunit B-like [K07466]
  RPA32B (120071933): replication protein A 32 kDa subunit B [K10739]
  120085441: replication protein A 32 kDa subunit A-like [K10739]
  120091463: replication protein A 14 kDa subunit B [K10740]
  120081912: replication protein A 14 kDa subunit B-like [K10740]
  UVH1 (120078237): DNA repair endonuclease UVH1 [K10848; EC 3.1.-.-]
  ERCC1 (120075356): DNA excision repair protein ERCC-1 isoform X1 [K10849]
  120073241: DNA polymerase delta catalytic subunit [K02327; EC 2.7.7.7]
  POLD2 (120092095): DNA polymerase delta small subunit isoform X1 [K02328]
  POLD3 (120086200): uncharacterized protein LOC120086200 [K03504]
  POLD4 (120067809): DNA polymerase delta subunit 4 [K03505]
  120088115: DNA polymerase epsilon catalytic subunit A-like isoform X1 [K02324; EC 2.7.7.7]
  DPB2 (120082920): DNA polymerase epsilon subunit B [K02325; EC 2.7.7.7]
  NF-YB11 (120087776): DNA polymerase epsilon subunit 3 [K02326; EC 2.7.7.7]
  120081228: proliferating cell nuclear antigen-like [K04802]
  120088579: proliferating cell nuclear antigen [K04802]
  RFC1 (120088160): replication factor C subunit 1 isoform X1 [K10754]
  RFC2 (120091694): replication factor C subunit 2 [K10755]
  EMB1968 (120085208): replication factor C subunit 4 [K10755]
  120068803: replication factor C subunit 3-like [K10756]
  120069941: replication factor C subunit 3 [K10756]
  120073611: replication factor C subunit 3-like [K10756]
  120074706: uncharacterized protein LOC120074706 isoform X1 [K10756]
  120076611: replication factor C subunit 3 [K10756]
  LIG1 (120088004): DNA ligase 1 isoform X1 [K10747; EC 6.5.1.1, 6.5.1.6, 6.5.1.7]
